Citrate cycle (TCA cycle) - Poecilia reticulata (guppy)
KEGG pathway pret00020
Organism: Poecilia reticulata (guppy) (Eukaryotes > Animals > Fishes > other Teleostei)
Genes are placed on KEGG's reference pathway by orthology. The organism may not use every step.
Class: Metabolism > Carbohydrate metabolism

The citrate cycle (TCA cycle, Krebs cycle) is an important aerobic pathway for the final steps of the oxidation of carbohydrates and fatty acids. The cycle starts with acetyl-CoA, the activated form of acetate, derived from glycolysis and pyruvate oxidation for carbohydrates and from beta oxidation of fatty acids. The two-carbon acetyl group in acetyl-CoA is transferred to the four-carbon compound of oxaloacetate to form the six-carbon compound of citrate. In a series of reactions two carbons in citrate are oxidized to CO2 and the reaction pathway supplies NADH for use in the oxidative phosphorylation and other metabolic processes. The pathway also supplies important precursor metabolites including 2-oxoglutarate. At the end of the cycle the remaining four-carbon part is transformed back to oxaloacetate. According to the genome sequence data, many organisms seem to lack genes for the full cycle, but contain genes for specific segments.

[Citrate cycle (TCA cycle, Krebs cycle) (module M00009, complete in this genome)]
1) Acetyl-CoA + Oxaloacetate <=> Citrate. Citrate + CoA <=> Acetyl-CoA + H2O + Oxaloacetate (R00351, EC 2.3.3.1). Catalysed by citrate synthase: cs (103467784).
2) Citrate <=> Isocitrate. Citrate <=> cis-Aconitate + H2O (R01325, EC 4.2.1.3). Catalysed by aconitate hydratase: 103468454, aco1 (103480077), aco2 (103481996), 103468537. Then: Isocitrate <=> cis-Aconitate + H2O (R01900, EC 4.2.1.3). Catalysed by aconitate hydratase: 103468454, aco1, aco2, 103468537. Alternatively: Citrate <=> Isocitrate (R01324, EC 4.2.1.3). Catalysed by aconitate hydratase: 103468454, aco1, aco2, 103468537.
3) Isocitrate => 2-Oxoglutarate. Isocitrate + NADP+ <=> Oxalosuccinate + NADPH + H+ (R01899, EC 1.1.1.42). Catalysed by isocitrate dehydrogenase: 103462181, idh2 (103466626), idh1 (103481834). Then: Oxalosuccinate <=> 2-Oxoglutarate + CO2 (R00268, EC 1.1.1.42). Catalysed by isocitrate dehydrogenase: 103462181, idh2, idh1. Alternatively: Isocitrate + NADP+ <=> 2-Oxoglutarate + CO2 + NADPH + H+ (R00267, EC 1.1.1.42). Catalysed by isocitrate dehydrogenase: 103462181, idh2, idh1. Alternatively: Isocitrate + NAD+ <=> 2-Oxoglutarate + CO2 + NADH + H+ (R00709, EC 1.1.1.41). Catalysed by isocitrate dehydrogenase (NAD+): idh3b (103465018), idh3a (103460078), idh3a (103466577), idh3g (103467325).
4) 2-Oxoglutarate + Enzyme N6-(lipoyl)lysine => [Dihydrolipoyllysine-residue succinyltransferase] S-succinyldihydrolipoyllysine. 2-Oxoglutarate + Thiamin diphosphate <=> 3-Carboxy-1-hydroxypropyl-ThPP + CO2 (R00621, EC 1.2.4.2). Catalysed by 2-oxoglutarate dehydrogenase E1 component: ogdha (103470760), ogdhb (103473203). Then: 3-Carboxy-1-hydroxypropyl-ThPP + Enzyme N6-(lipoyl)lysine <=> [Dihydrolipoyllysine-residue succinyltransferase] S-succinyldihydrolipoyllysine + Thiamin diphosphate (R03316, EC 1.2.4.2). Catalysed by 2-oxoglutarate dehydrogenase E1 component: ogdha, ogdhb. Alternatively: 2-Oxoglutarate + Enzyme N6-(lipoyl)lysine <=> [Dihydrolipoyllysine-residue succinyltransferase] S-succinyldihydrolipoyllysine + CO2 (R01700, EC 1.2.4.2). Catalysed by 2-oxoglutarate dehydrogenase E1 component: ogdha, ogdhb.
5) [Dihydrolipoyllysine-residue succinyltransferase] S-succinyldihydrolipoyllysine <=> Succinyl-CoA + Enzyme N6-(dihydrolipoyl)lysine. Succinyl-CoA + Enzyme N6-(dihydrolipoyl)lysine <=> CoA + [Dihydrolipoyllysine-residue succinyltransferase] S-succinyldihydrolipoyllysine (R02570, EC 2.3.1.61). Catalysed by 2-oxoglutarate dehydrogenase E2 component (dihydrolipoamide succinyltransferase): 103457596, dlst (103459060).
6) Enzyme N6-(dihydrolipoyl)lysine <=> Enzyme N6-(lipoyl)lysine. Enzyme N6-(dihydrolipoyl)lysine + NAD+ <=> Enzyme N6-(lipoyl)lysine + NADH + H+ (R07618, EC 1.8.1.4). Catalysed by dihydrolipoyl dehydrogenase: dld (103465642).
7) Succinyl-CoA <=> Succinate. GTP + Succinate + CoA <=> GDP + Orthophosphate + Succinyl-CoA (R00432, EC 6.2.1.4). Catalysed by succinyl-CoA synthetase alpha subunit: suclg1 (103467402); succinyl-CoA synthetase beta subunit: suclg2 (103465095), sucla2 (103460207). Alternatively: ITP + Succinate + CoA <=> IDP + Orthophosphate + Succinyl-CoA (R00727, EC 6.2.1.4). Catalysed by succinyl-CoA synthetase alpha subunit: suclg1; succinyl-CoA synthetase beta subunit: suclg2, sucla2.
8) Succinate <=> Fumarate. Quinone + Succinate <=> Hydroquinone + Fumarate (R02164, EC 1.3.5.1). Catalysed by succinate dehydrogenase (ubiquinone) flavoprotein subunit: sdha (103478296); succinate dehydrogenase (ubiquinone) iron-sulfur subunit: sdhb (103465156), 103467007; succinate dehydrogenase (ubiquinone) cytochrome b560 subunit: 103479500, sdhc (103479501); succinate dehydrogenase (ubiquinone) membrane anchor subunit: sdhdb (103474368).
9) Fumarate <=> (S)-Malate. (S)-Malate <=> Fumarate + H2O (R01082, EC 4.2.1.2). Catalysed by fumarate hydratase, class II: fh (103463539).
10) (S)-Malate <=> Oxaloacetate. (S)-Malate + NAD+ <=> Oxaloacetate + NADH + H+ (R00342, EC 1.1.1.37). Catalysed by malate dehydrogenase: 103469884, mdh1ab (103476495); malate dehydrogenase: mdh2 (103478336).

[Pyruvate oxidation, pyruvate => acetyl-CoA (module M00307, complete in this genome)]
1) Pyruvate + Thiamin diphosphate => 2-(alpha-Hydroxyethyl)thiamine diphosphate. Pyruvate + Thiamin diphosphate <=> 2-(alpha-Hydroxyethyl)thiamine diphosphate + CO2 (R00014, EC 1.2.4.1). Catalysed by pyruvate dehydrogenase E1 component subunit alpha: pdha1 (103456991), pdha1a (103475424); pyruvate dehydrogenase E1 component subunit beta: pdhb (103464629).
2) 2-(alpha-Hydroxyethyl)thiamine diphosphate + Enzyme N6-(lipoyl)lysine <=> [Dihydrolipoyllysine-residue acetyltransferase] S-acetyldihydrolipoyllysine + Thiamin diphosphate (R03270, EC 1.2.4.1). Catalysed by pyruvate dehydrogenase E1 component subunit alpha: pdha1, pdha1a; pyruvate dehydrogenase E1 component subunit beta: pdhb.
3) [Dihydrolipoyllysine-residue acetyltransferase] S-acetyldihydrolipoyllysine <=> Acetyl-CoA + Enzyme N6-(dihydrolipoyl)lysine. Acetyl-CoA + Enzyme N6-(dihydrolipoyl)lysine <=> CoA + [Dihydrolipoyllysine-residue acetyltransferase] S-acetyldihydrolipoyllysine (R02569, EC 2.3.1.12). Catalysed by pyruvate dehydrogenase E2 component (dihydrolipoyllysine-residue acetyltransferase): dlat (103475458).
  Alternative to steps 1-3: Pyruvate => Acetyl-CoA. Pyruvate + CoA + NAD+ <=> Acetyl-CoA + CO2 + NADH + H+ (R00209, EC 1.2.1.104). Catalysed by pyruvate dehydrogenase E1 component subunit alpha: pdha1, pdha1a; pyruvate dehydrogenase E1 component subunit beta: pdhb; dihydrolipoyl dehydrogenase: dld; pyruvate dehydrogenase E2 component (dihydrolipoyllysine-residue acetyltransferase): dlat.
4) Enzyme N6-(dihydrolipoyl)lysine <=> Enzyme N6-(lipoyl)lysine. Reaction R07618 (dld), as in step 6 of module M00009.

[Further reactions]
  Acetyl-CoA + Oxaloacetate <=> Citrate. ATP + Citrate + CoA <=> ADP + Orthophosphate + Acetyl-CoA + Oxaloacetate (R00352, EC 2.3.3.8). Catalysed by ATP citrate (pro-S)-lyase: aclya (103469414), aclyb (103481260).
  Oxaloacetate => Phosphoenolpyruvate. GTP + Oxaloacetate <=> GDP + Phosphoenolpyruvate + CO2 (R00431, EC 4.1.1.32). Catalysed by phosphoenolpyruvate carboxykinase (GTP): pck1 (103464655), pck2 (103482322).
  Oxaloacetate => Phosphoenolpyruvate. ITP + Oxaloacetate <=> IDP + Phosphoenolpyruvate + CO2 (R00726, EC 4.1.1.32). Catalysed by phosphoenolpyruvate carboxykinase (GTP): pck1, pck2.
  Pyruvate => Oxaloacetate. ATP + Pyruvate + HCO3- <=> ADP + Orthophosphate + Oxaloacetate (R00344, EC 6.4.1.1). Catalysed by pyruvate carboxylase: pcxb (103480731).

[Compounds on the reference map, across all species]
Pyruvate; Acetyl-CoA; 2-Oxoglutarate; Oxaloacetate; Succinate; Thiamin diphosphate; Phosphoenolpyruvate; Succinyl-CoA; Fumarate; (S)-Malate; Citrate; Isocitrate; cis-Aconitate; 2-(alpha-Hydroxyethyl)thiamine diphosphate; Oxalosuccinate; 3-Carboxy-1-hydroxypropyl-ThPP; Enzyme N6-(lipoyl)lysine; Enzyme N6-(dihydrolipoyl)lysine; [Dihydrolipoyllysine-residue succinyltransferase] S-succinyldihydrolipoyllysine; [Dihydrolipoyllysine-residue acetyltransferase] S-acetyldihydrolipoyllysine

[Modules complete in this genome]
  Citrate cycle, first carbon oxidation, oxaloacetate => 2-oxoglutarate (M00010)
  Citrate cycle, second carbon oxidation, 2-oxoglutarate => oxaloacetate (M00011)
  Gluconeogenesis, oxaloacetate => fructose-6P (M00003)
  Citrate cycle (TCA cycle, Krebs cycle) (M00009)
  Pyruvate oxidation, pyruvate => acetyl-CoA (M00307)

[Related pathways]
  Glycolysis / Gluconeogenesis; Ascorbate and aldarate metabolism; Fatty acid biosynthesis; Fatty acid elongation; Fatty acid degradation; Oxidative phosphorylation; Arginine biosynthesis; Alanine, aspartate and glutamate metabolism; Valine, leucine and isoleucine degradation; Tyrosine metabolism; D-Amino acid metabolism; Glyoxylate and dicarboxylate metabolism
